One subsystem of Gut microbiome atlas model msp_1819, a genome-scale metabolic model of unclassified Lachnospiraceae (metagenomic species pangenome msp_1819): 4 reactions.
The model file names no subsystems; reactions are grouped by the subsystem or pathway that their identifiers have in BiGG, VMH, KEGG or MetaCyc, so a group may be only a fragment of its pathway.

1. Taurocholate amidohydrolase, EC 3.5.1.24
   H2O + Taurocholate <=> Taurine + Cholate  (cytosol)

2. chenodeoxycholoyltaurine amidohydrolase, EC 3.5.1.24, 3.5.1.74
   H2O + Taurochenodeoxycholate <=> Taurine + Chenodiol  (cytosol)

3. Glycochenodeoxycholate amidohydrolase, EC 3.5.1.24
   H2O + Glycochenodeoxycholate <=> Glycine + Chenodiol  (cytosol)

4. Glycocholate amidohydrolase, EC 3.5.1.24
   H2O + Glycocholate <=> Glycine + Cholate  (cytosol)

Subsystem: Primary bile acid biosynthesis